Pathway: Pantothenate and CoA biosynthesis - Pseudomonas fortuita
KEGG pathway pfou00770
Organism: Pseudomonas fortuita (Prokaryotes > Bacteria > other Gammaproteobacteria > Pseudomonas)
The steps and any description are KEGG's general ones. This genome's genes are matched to them by orthology.
Class: Metabolism > Metabolism of cofactors and vitamins

Coenzyme A biosynthesis, pantothenate => CoA (module M00120, complete in this genome)
1. Pantothenate => D-4'-Phosphopantothenate. ATP + Pantothenate <=> ADP + D-4'-Phosphopantothenate (R03018, EC 2.7.1.33). Catalysed by type III pantothenate kinase: OZ911_02390.
2. D-4'-Phosphopantothenate => (R)-4'-Phosphopantothenoyl-L-cysteine. CTP + D-4'-Phosphopantothenate + L-Cysteine <=> CMP + Diphosphate + (R)-4'-Phosphopantothenoyl-L-cysteine (R04231, EC 6.3.2.5). Catalysed by phosphopantothenoylcysteine decarboxylase / phosphopantothenate---cysteine ligase: coaBC (OZ911_28205).
3. (R)-4'-Phosphopantothenoyl-L-cysteine => Pantetheine 4'-phosphate. (R)-4'-Phosphopantothenoyl-L-cysteine <=> Pantetheine 4'-phosphate + CO2 (R03269, EC 4.1.1.36). Catalysed by phosphopantothenoylcysteine decarboxylase / phosphopantothenate---cysteine ligase: coaBC.
4. Pantetheine 4'-phosphate <=> Dephospho-CoA. ATP + Pantetheine 4'-phosphate <=> Diphosphate + Dephospho-CoA (R03035, EC 2.7.7.3). Catalysed by pantetheine-phosphate adenylyltransferase: coaD (OZ911_27255).
5. Dephospho-CoA => CoA. ATP + Dephospho-CoA <=> ADP + CoA (R00130, EC 2.7.1.24). Catalysed by dephospho-CoA kinase: coaE (OZ911_03405).

Pyrimidine degradation, uracil => beta-alanine, thymine => 3-aminoisobutanoate (module M00046, complete in this genome)
1. Uracil <=> 5,6-Dihydrouracil. 5,6-Dihydrouracil + NAD+ <=> Uracil + NADH + H+ (R00977, EC 1.3.1.1). Catalysed by dihydropyrimidine dehydrogenase (NAD+) subunit PreT: OZ911_19285; dihydropyrimidine dehydrogenase (NAD+) subunit PreA: preA (OZ911_19290).
2. 5,6-Dihydrouracil => 3-Ureidopropionate. 5,6-Dihydrouracil + H2O <=> 3-Ureidopropionate (R02269, EC 3.5.2.2). Catalysed by dihydropyrimidinase: hydA (OZ911_19280).
3. 3-Ureidopropionate => beta-Alanine. 3-Ureidopropionate + H2O <=> beta-Alanine + CO2 + Ammonia (R00905, EC 3.5.1.6). Catalysed by beta-ureidopropionase / N-carbamoyl-L-amino-acid hydrolase: OZ911_10375, OZ911_19270.
4. New starting compound: Thymine => (R)-5,6-Dihydrothymine. (R)-5,6-Dihydrothymine + NAD+ <=> Thymine + NADH + H+ (R11026, EC 1.3.1.1). Catalysed by dihydropyrimidine dehydrogenase (NAD+) subunit PreT: OZ911_19285; dihydropyrimidine dehydrogenase (NAD+) subunit PreA: preA.
5. (R)-5,6-Dihydrothymine => (R)-3-Ureidoisobutyrate. (R)-5,6-Dihydrothymine + H2O <=> (R)-3-Ureidoisobutyrate (R03055, EC 3.5.2.2). Catalysed by dihydropyrimidinase: hydA.
6. (R)-3-Ureidoisobutyrate => (R)-3-Amino-2-methylpropanoate. (R)-3-Ureidoisobutyrate + H2O <=> (R)-3-Amino-2-methylpropanoate + CO2 + Ammonia (R04666, EC 3.5.1.6). Catalysed by beta-ureidopropionase / N-carbamoyl-L-amino-acid hydrolase: OZ911_10375, OZ911_19270.

Pantothenate biosynthesis, valine/L-aspartate => pantothenate (module M00119, partly present)
1. L-Valine <=> 3-Methyl-2-oxobutanoic acid. L-Valine + 2-Oxoglutarate <=> 3-Methyl-2-oxobutanoic acid + L-Glutamate (R01214, EC 2.6.1.42). Catalysed by branched-chain amino acid aminotransferase: OZ911_15735.
2. 3-Methyl-2-oxobutanoic acid => 2-Dehydropantoate. 5,10-Methylenetetrahydrofolate + 3-Methyl-2-oxobutanoic acid + H2O <=> Tetrahydrofolate + 2-Dehydropantoate (R01226, EC 2.1.2.11). Catalysed by 3-methyl-2-oxobutanoate hydroxymethyltransferase: panB (OZ911_09245), panB (OZ911_24715).
3. 2-Dehydropantoate <=> (R)-Pantoate. (R)-Pantoate + NADP+ <=> 2-Dehydropantoate + NADPH + H+ (R02472, EC 1.1.1.169). Catalysed by 2-dehydropantoate 2-reductase: OZ911_09795, OZ911_10745, OZ911_23610.
4. New starting compound: L-Aspartate => beta-Alanine. Reaction R00489. No gene is listed for this step.
5. (R)-Pantoate + beta-Alanine => Pantothenate. ATP + (R)-Pantoate + beta-Alanine <=> AMP + Diphosphate + Pantothenate (R02473, EC 6.3.2.1). Catalysed by pantoate--beta-alanine ligase: panC (OZ911_24720).

Further reactions
* 3-Aminopropanal => beta-Alanine. 3-Aminopropanal + NAD+ + H2O <=> beta-Alanine + NADH + H+ (R00904, EC 1.2.1.3). Catalysed by aldehyde dehydrogenase (NAD+): OZ911_17030.
* Pantetheine 4'-phosphate <=> Dephospho-CoA. Dephospho-CoA + H2O <=> Pantetheine 4'-phosphate + AMP (R03036, EC 3.6.1.9). Catalysed by nucleoside triphosphate diphosphatase: mazG (OZ911_05905).
* CoA + Apo-[acyl-carrier protein] => Acyl-carrier protein + Adenosine 3',5'-bisphosphate. CoA + Apo-[acyl-carrier protein] <=> Adenosine 3',5'-bisphosphate + Acyl-carrier protein (R01625, EC 2.7.8.7). Catalysed by enterobactin synthetase component D / holo-[acyl-carrier protein] synthase: OZ911_22230.
* Acyl-carrier protein => Pantetheine 4'-phosphate + Apo-[acyl-carrier protein]. Acyl-carrier protein + H2O <=> Pantetheine 4'-phosphate + Apo-[acyl-carrier protein] (R01623, EC 3.1.4.14). Catalysed by acyl carrier protein phosphodiesterase: OZ911_23440.
* Pyruvate => (S)-2-Acetolactate. (S)-2-Acetolactate + CO2 <=> 2 Pyruvate (R00226, EC 2.2.1.6). Catalysed by acetolactate synthase I/II/III large subunit: OZ911_13980, OZ911_17175, OZ911_20875, OZ911_22365, OZ911_23190, OZ911_24615; acetolactate synthase I/III small subunit: ilvN (OZ911_24610).
* (S)-2-Acetolactate => (R)-2,3-Dihydroxy-3-methylbutanoate. (R)-2,3-Dihydroxy-3-methylbutanoate + NADP+ <=> (S)-2-Acetolactate + NADPH + H+ (R04439, EC 1.1.1.86). Catalysed by ketol-acid reductoisomerase: ilvC (OZ911_24605).
* (R)-2,3-Dihydroxy-3-methylbutanoate => 3-Methyl-2-oxobutanoic acid. (R)-2,3-Dihydroxy-3-methylbutanoate <=> 3-Methyl-2-oxobutanoic acid + H2O (R04441, EC 4.2.1.9). Catalysed by dihydroxy-acid dehydratase: ilvD (OZ911_27285).
* Pantetheine => Pantetheine 4'-phosphate. ATP + Pantetheine <=> ADP + Pantetheine 4'-phosphate (R02971, EC 2.7.1.33). Catalysed by type III pantothenate kinase: OZ911_02390.
* N-((R)-Pantothenoyl)-L-cysteine => (R)-4'-Phosphopantothenoyl-L-cysteine. ATP + N-((R)-Pantothenoyl)-L-cysteine <=> ADP + (R)-4'-Phosphopantothenoyl-L-cysteine (R04391, EC 2.7.1.33). Catalysed by type III pantothenate kinase: OZ911_02390.

Modules complete in this genome
* Valine/isoleucine biosynthesis, pyruvate => valine / 2-oxobutanoate => isoleucine (M00019)
* Pyrimidine degradation, uracil => beta-alanine, thymine => 3-aminoisobutanoate (M00046)
* Coenzyme A biosynthesis, pantothenate => CoA (M00120)
